superpathway of acetyl-CoA biosynthesis

Organism: Sphagnum fallax
Source: SfallaxCyc enzyme list, placed on PMN pathways by enzyme name (computationally predicted pathway/genome database)

Identifier: PWY-5173
Pathway class: Acetyl-CoA Biosynthesis
Sub-pathways: acetyl-CoA biosynthesis III (from citrate); pyruvate decarboxylation to acetyl CoA
Linked pathways: pyruvate -> Calvin-Benson-Bassham cycle -> glycolysis IV (plant cytosol)
Evidence in the reference record: curator inference

Summary (from the reference record of this pathway):
Acetyl-CoA is a central metabolite that plays important roles in many aspects of metabolism. In plant cells, there are at least four distinct acetyl-CoA pools in different subcellular compartments, the cytosol, the mitochondrion, the plastid, and the microbody. Each pool is used in the biosynthesis of distinct metabolites in the corresponding subcellular location. The cytosolic acetyl-CoAs are substrates for the synthesis of many secondary metabolites including flavonoids and terpenoids, and very long chain fatty acids which are themselves substrates for storage lipids and cuticle waxes. The mitochondrial acetyl-CoAs feed into the TCA cycle for the generation of energy and reducing power. The plastid acetyl-CoAs serve as precursors of de novo fatty acid biosynthesis. In the glyoxysome, acetyl-CoAs generated from the breakdown of storage lipids are converted to carbohydrates via the glyoxylate cycle and gluconeogenesis. Research advances in the recent years have addressed questions concerning where the individual acetyl-CoA pools are made from, especially for the mitochondrial, plastid and cytosolic pools. In the mitochondrion and plastid, acetyl-CoA is derived from pyruvate by pyruvate dehydrogenase complex composed of three enzyme activities, pyruvate dehydrogenase, dihydrolipoyl acetyltransferase, and dihydrolipoyl dehydrogenase. Pyruvate is generated from glycolysis in the cytosol which then enters the mitochondrion. In the plastid, pyruvate is generated from the Calvin cycle. Plants have two forms of pyruvate dehydrogenase complex, one in the plastid and the other in the mitochondrion. The two complexes differ in many aspects of enzyme characteristics and regulations. In the cytosol, acetyl-CoA is generated from citrate, which itself is derived from the TCA cycle and exported out of the mitochondrion. The conversion of citrate to acetyl-CoA is catalyzed by citrate-ATP lyase. This enzyme activity has only been detected in plants and vertebrates.

Reactions in order:
[acetyl-CoA biosynthesis III (from citrate)]
1. citrate + coenzyme A + ATP => oxaloacetate + acetyl-CoA + phosphate + ADP (EC 2.3.3.8; ATP-CITRATE-PRO-S--LYASE-RXN)
   enzyme: ATP-citrate synthase, encoded by Sphfalx05G098800, Sphfalx07G027300, Sphfalx16G015200, Sphfalx03G120400, Sphfalx19G036400
[pyruvate decarboxylation to acetyl CoA]
2. coenzyme A + a [pyruvate dehydrogenase E2 protein] N6-S-acetyldihydrolipoyl-L-lysine => acetyl-CoA + a [pyruvate dehydrogenase E2 protein] N6-dihydrolipoyl-L-lysine (EC 2.3.1.12; RXN0-1133)
   enzyme: lipoate acetyltransferase, encoded by Sphfalx03G042500, Sphfalx04G001200, Sphfalx11G005300, Sphfalx18G019400, Sphfalx18G051000, Sphfalx19G037700
   follows step 4
3. a [pyruvate dehydrogenase E2 protein] N6-dihydrolipoyl-L-lysine + NAD+ => a [pyruvate dehydrogenase E2 protein] N6-lipoyl-L-lysine + NADH + H+ (EC 1.8.1.4; RXN0-1132)
   enzyme: dihydrolipoamide dehydrogenase, encoded by Sphfalx12G107200, Sphfalx14G028400, Sphfalx08G108400, Sphfalx03G109400, Sphfalx06G031900
4. pyruvate + a [pyruvate dehydrogenase E2 protein] N6-lipoyl-L-lysine + H+ => a [pyruvate dehydrogenase E2 protein] N6-S-acetyldihydrolipoyl-L-lysine + CO2 (EC 1.2.4.1; RXN0-1134)
   enzyme: pyruvate:[dihydrolipoyllysine-residue acetyltransferase]-lipoyllysine 2-oxidoreductase, encoded by Sphfalx05G115500, Sphfalx01G100100, Sphfalx07G074600, Sphfalx02G025600, Sphfalx08G114100, Sphfalx03G055800, Sphfalx04G143900, Sphfalx04G144500, Sphfalx04G145100, Sphfalx05G066500

Genes (26): Sphfalx05G098800, Sphfalx07G027300, Sphfalx16G015200, Sphfalx03G120400, Sphfalx19G036400, Sphfalx03G042500, Sphfalx04G001200, Sphfalx11G005300, Sphfalx18G019400, Sphfalx18G051000, Sphfalx19G037700, Sphfalx12G107200, Sphfalx14G028400, Sphfalx08G108400, Sphfalx03G109400, Sphfalx06G031900, Sphfalx05G115500, Sphfalx01G100100, Sphfalx07G074600, Sphfalx02G025600, Sphfalx08G114100, Sphfalx03G055800, Sphfalx04G143900, Sphfalx04G144500, Sphfalx04G145100, Sphfalx05G066500
